Organism: Flagellimonas sediminis. Proteins placed by automatic annotation (unreviewed entries).

Sub-pathway: AMP from IMP
Step 1 of 2: adenylosuccinate synthase (EC 6.3.4.4). Genes: purA (GTK07_14115, A0A6I5KU58)
  IMP + L-aspartate + GTP = N(6)-(1,2-dicarboxyethyl)-AMP + GDP + phosphate + 2 H(+) [RHEA:15753]
Step 2 of 2: adenylosuccinate lyase (EC 4.3.2.2). Genes: purB (GTK07_11665, A0A6I5KVJ0)
  (2S)-2-[5-amino-1-(5-phospho-beta-D-ribosyl)imidazole-4-carboxamido]succinate = 5-amino-1-(5-phospho-beta-D-ribosyl)imidazole-4-carboxamide + fumarate [RHEA:23920]
  N(6)-(1,2-dicarboxyethyl)-AMP = fumarate + AMP [RHEA:16853]

Pathway: AMP biosynthesis via de novo pathway (purine metabolism) in Flagellimonas sediminis.
